Ribosome - Ehrlichia canis
KEGG pathway ecn03010
Organism: Ehrlichia canis (Prokaryotes > Bacteria > Alphaproteobacteria > Ehrlichia)
Projected from a reference pathway through KEGG orthologs, so not all of it need apply to this organism.
Class: Genetic Information Processing > Translation

Genes
Ecaj_0617: SSU ribosomal protein S1P [K02945]
Ecaj_0517: SSU ribosomal protein S2P [K02967]
Ecaj_0606: SSU ribosomal protein S3P [K02982]
Ecaj_0194: SSU ribosomal protein S4P [K02986]
Ecaj_0595: SSU ribosomal protein S5P [K02988]
Ecaj_0695: SSU ribosomal protein S6P [K02990]
Ecaj_0160: SSU ribosomal protein S7P [K02992]
Ecaj_0598: SSU ribosomal protein S8P [K02994]
Ecaj_0821: SSU ribosomal protein S9P [K02996]
Ecaj_0613: SSU ribosomal protein S10P [K02946]
Ecaj_0590: SSU ribosomal protein S11P [K02948]
Ecaj_0159: SSU ribosomal protein S12P [K02950]
Ecaj_0591: SSU ribosomal protein S13P [K02952]
Ecaj_0599: SSU ribosomal protein S14P [K02954]
Ecaj_0337: SSU ribosomal protein S15P [K02956]
Ecaj_0129: SSU ribosomal protein S16P [K02959]
Ecaj_0603: SSU ribosomal protein S17P [K02961]
Ecaj_0694: SSU ribosomal protein S18P [K02963]
Ecaj_0608: SSU ribosomal protein S19P [K02965]
Ecaj_0041: SSU ribosomal protein S20P [K02968]
Ecaj_0149: hypothetical protein [K02970]
Ecaj_0166: LSU ribosomal protein L1P [K02863]
Ecaj_0609: LSU ribosomal protein L2P [K02886]
Ecaj_0612: LSU ribosomal protein L3P [K02906]
Ecaj_0611: LSU ribosomal protein L4P [K02926]
Ecaj_0600: LSU ribosomal protein L5P [K02931]
Ecaj_0597: LSU ribosomal protein L6P [K02933]
Ecaj_0168: LSU ribosomal protein L12P [K02935]
Ecaj_0693: LSU ribosomal protein L9P [K02939]
Ecaj_0167: LSU ribosomal protein L10P [K02864]
Ecaj_0165: LSU ribosomal protein L11P [K02867]
Ecaj_0822: LSU ribosomal protein L13P [K02871]
Ecaj_0602: LSU ribosomal protein L14P [K02874]
Ecaj_0594: LSU ribosomal protein L15P [K02876]
Ecaj_0605: LSU ribosomal protein L16P [K02878]
Ecaj_0588: LSU ribosomal protein L17P [K02879]
Ecaj_0596: LSU ribosomal protein L18P [K02881]
Ecaj_0932: LSU ribosomal protein L19P [K02884]
Ecaj_0134: LSU ribosomal protein L20P [K02887]
Ecaj_0488: LSU ribosomal protein L21P [K02888]
Ecaj_0607: LSU ribosomal protein L22P [K02890]
Ecaj_0610: LSU ribosomal protein L23P [K02892]
Ecaj_0601: LSU ribosomal protein L24P [K02895]
Ecaj_0092: LSU ribosomal protein L25P [K02897]
Ecaj_0487: LSU ribosomal protein L27P [K02899]
Ecaj_0542: LSU ribosomal protein L28P [K02902]
Ecaj_0604: LSU ribosomal protein L29P [K02904]
Ecaj_0782: LSU ribosomal protein L31P [K02909]
Ecaj_0576: LSU ribosomal protein L32P [K02911]
Ecaj_0222: LSU ribosomal protein L33P [K02913]
Ecaj_0583: LSU ribosomal protein L34P [K02914]
Ecaj_0135: LSU ribosomal protein L35P [K02916]
Ecaj_0384: LSU ribosomal protein L36P [K02919]
Ecaj_R0013: 16S ribosomal RNA [K01977]
Ecaj_R0039: 23S ribosomal RNA [K01980]
Ecaj_R0038: 5S ribosomal RNA [K01985]
